Lipoprotein biosynthesis (diacylglyceryl transfer) in Zeimonas arvi

Class: Protein modification. Proteins placed by automatic annotation (unreviewed entries).

Member: phosphatidylglycerol--prolipoprotein diacylglyceryl transferase (EC 2.5.1.145). Genes: lgt (FHP08_08915, A0A5C8NYV6)
  L-cysteinyl-[prolipoprotein] + a 1,2-diacyl-sn-glycero-3-phospho-(1'-sn-glycerol) = an S-1,2-diacyl-sn-glyceryl-L-cysteinyl-[prolipoprotein] + sn-glycerol 1-phosphate + H(+) [RHEA:56712]
